AGORA2 Prevotella bergensis DSM 17361: Fatty acid oxidation
Organism: Prevotella bergensis DSM 17361
3 reactions and 3 genes.
Reactions are grouped by the subsystem they have in other AGORA2 strains.

1. Acetyl Coenzyme A Carboxylase (ACCOAC), EC 6.4.1.2
   Acetyl-CoA + ATP + Bicarbonate → ADP + H+ + Malonyl-CoA + phosphate  (cytoplasm)

2. Malonyl Coenzyme A-Acp Transacylase (MCOATA), EC 2.3.1.85
   acyl carrier protein + Malonyl-CoA ⇌ CoA + Malonyl-[acyl-carrier protein]  (cytoplasm)
   Genes: HMPREF0645_RS05925

3. Acetyl Coenzyme A Acp Transacylase (ACOATA), EC 2.3.1.38
   acyl carrier protein + Acetyl-CoA ⇌ Acetyl-ACP + CoA  (cytoplasm)
   Genes: HMPREF0645_RS08925 and HMPREF0645_RS04015